L-homocysteine biosynthesis in Xanthomonas theicola

Class: Amino-acid biosynthesis. Proteins placed by automatic annotation (unreviewed entries).

Sub-pathway: L-homocysteine from S-adenosyl-L-homocysteine
Step 1 of 1: adenosylhomocysteinase (EC 3.13.2.1). Genes: ahcY (XthCFBP4691_15985, A0A2S6ZBZ9)
  S-adenosyl-L-homocysteine + H2O = L-homocysteine + adenosine [RHEA:21708]
